Organism: Poseidonocella sedimentorum. Proteins placed by automatic annotation (unreviewed entries).

Member: phosphogluconate dehydratase (EC 4.2.1.12). Genes: edd (SAMN04515673_10396, A0A1I6DER3)
  6-phospho-D-gluconate = 2-dehydro-3-deoxy-6-phospho-D-gluconate + H2O [RHEA:17277]

Pathway: Entner-Doudoroff pathway (carbohydrate metabolism) in Poseidonocella sedimentorum.
